A KEGG organism pathway
Organism: Methyloprofundus sp. INp10_methR40d (Prokaryotes > Bacteria > other Gammaproteobacteria > Methyloprofundus)
Derived from the reference map by orthology, which does not show that the pathway is active here.

## Reaction sequence 1
(1) L-Glutamate => N-Acetyl-L-glutamate. Acetyl-CoA + L-Glutamate <=> CoA + N-Acetyl-L-glutamate (R00259, EC 2.3.1.1). Catalysed by glutamate N-acetyltransferase / amino-acid N-acetyltransferase: methR_P0481; amino-acid N-acetyltransferase: methR_P1777.
(2) N-Acetyl-L-glutamate => N-Acetyl-L-glutamate 5-phosphate. ATP + N-Acetyl-L-glutamate <=> ADP + N-Acetyl-L-glutamate 5-phosphate (R02649, EC 2.7.2.8). Catalysed by acetylglutamate kinase: methR_P3844.
(3) N-Acetyl-L-glutamate 5-phosphate => N-Acetyl-L-glutamate 5-semialdehyde. N-Acetyl-L-glutamate 5-semialdehyde + Orthophosphate + NADP+ <=> N-Acetyl-L-glutamate 5-phosphate + NADPH + H+ (R03443, EC 1.2.1.38). Catalysed by N-acetyl-gamma-glutamyl-phosphate reductase: methR_P3346.
(4) N-Acetyl-L-glutamate 5-semialdehyde => N-Acetylornithine. N-Acetylornithine + 2-Oxoglutarate <=> N-Acetyl-L-glutamate 5-semialdehyde + L-Glutamate (R02283, EC 2.6.1.11). Catalysed by acetylornithine/N-succinyldiaminopimelate aminotransferase: methR_P1773.
(5) N-Acetylornithine <=> L-Ornithine. N-Acetylornithine + L-Glutamate <=> L-Ornithine + N-Acetyl-L-glutamate (R02282, EC 2.3.1.35). Catalysed by glutamate N-acetyltransferase / amino-acid N-acetyltransferase: methR_P0481.

## Reaction sequence 2
(1) Carbamoyl phosphate + L-Ornithine => L-Citrulline. Carbamoyl phosphate + L-Ornithine <=> Orthophosphate + L-Citrulline (R01398, EC 2.1.3.3). Catalysed by ornithine carbamoyltransferase: methR_P1774.
(2) L-Citrulline + L-Aspartate => N-(L-Arginino)succinate. ATP + L-Citrulline + L-Aspartate <=> AMP + Diphosphate + N-(L-Arginino)succinate (R01954, EC 6.3.4.5). Catalysed by argininosuccinate synthase: methR_P2746.
(3) N-(L-Arginino)succinate => L-Arginine + Fumarate. N-(L-Arginino)succinate <=> Fumarate + L-Arginine (R01086, EC 4.3.2.1). Catalysed by argininosuccinate lyase: methR_P2909.

## Reaction sequence 3 (genes listed for only part of it)
(1) Ammonia => L-Glutamine. ATP + L-Glutamate + Ammonia <=> ADP + Orthophosphate + L-Glutamine (R00253, EC 6.3.1.2). Catalysed by glutamine synthetase: methR_P1924.
(2) L-Glutamine => Carbamoyl phosphate. 2 ATP + L-Glutamine + HCO3- + H2O <=> 2 ADP + Orthophosphate + L-Glutamate + Carbamoyl phosphate (R00575, EC 6.3.5.5). Catalysed by carbamoyl-phosphate synthase large subunit: methR_P0466; carbamoyl-phosphate synthase small subunit: methR_P0465.
(3) Carbamoyl phosphate => L-Citrulline. Reaction R01398 (methR_P1774), as in step 1 of reaction sequence 2.
(4) L-Citrulline => N-(L-Arginino)succinate. Reaction R01954 (methR_P2746), as in step 2 of reaction sequence 2.
(5) N-(L-Arginino)succinate => L-Arginine. Reaction R01086 (methR_P2909), as in step 3 of reaction sequence 2.
(6) L-Arginine => CO2 + Ammonia. Reaction R13308. No gene is listed for this step.

## Further reactions
- L-Glutamate <=> Ammonia. L-Glutamate + NAD+ + H2O <=> 2-Oxoglutarate + Ammonia + NADH + H+ (R00243, EC 1.4.1.2). Catalysed by glutamate dehydrogenase: methR_P1577.
- L-Glutamine => Ammonia. L-Glutamine + H2O <=> L-Glutamate + Ammonia (R00256, EC 6.3.5.5). Catalysed by carbamoyl-phosphate synthase large subunit: methR_P0466; carbamoyl-phosphate synthase small subunit: methR_P0465.
- 2-Oxoglutarate => L-Glutamate. L-Aspartate + 2-Oxoglutarate <=> Oxaloacetate + L-Glutamate (R00355, EC 2.6.1.1). Catalysed by aspartate aminotransferase: methR_P1510.

This pathway is Arginine biosynthesis - Methyloprofundus sp. INp10_methR40d.
KEGG pathway mein00220
Class: Metabolism > Amino acid metabolism

## Modules complete in this genome
- Ornithine biosynthesis, glutamate => ornithine (M00028)
- Arginine biosynthesis, ornithine => arginine (M00844)
